MapMan bin: Chromatin organisation > post-translational histone modification > histone lysine methylation > class-I histone methyltransferase activities > PRC2 histone methylation complex > VRN/FIS/EMF core subcomplexes > component FIE
Species: Beta vulgaris
Database: MapMan bin assignment (PLAZA 5.0)
Identifier: 12.3.3.2.1.1.2
Parent bin: Chromatin organisation > post-translational histone modification > histone lysine methylation > class-I histone methyltransferase activities > PRC2 histone methylation complex > VRN/FIS/EMF core subcomplexes

Genes assigned to this bin (1):
- EL10Ac4g07972
